One subsystem of EMBL GEMs Caloranaerobacter ferrireducens DY22619, a genome-scale metabolic model of Caloranaerobacter ferrireducens DY22619: 5 reactions and 4 genes.
The model file names no subsystems; reactions are grouped by the subsystem or pathway that their identifiers have in BiGG, VMH, KEGG or MetaCyc, so a group may be only a fragment of its pathway.

1. Malic enzyme (NAD), EC 1.1.1.39
   L-Malate + NAD+ => CO2 + NADH + Pyruvate  (cytosol)
   Genes: WP_069650449.1

2. Malic enzyme (NADP), EC 1.1.1.40
   L-Malate + NADP+ => CO2 + NADPH + Pyruvate  (cytosol)
   Genes: WP_069650449.1

3. Inorganic diphosphatase, EC 3.6.1.1
   H2O + Diphosphate => H+ + 2 Phosphate  (cytosol)
   Genes: WP_069648944.1 or WP_069649513.1

4. Inorganic triphosphatase, EC 3.6.1.25
   H2O + Inorganic triphosphate => H+ + Phosphate + Diphosphate  (cytosol)
   Genes: WP_069649513.1

5. Phosphoenolpyruvate carboxykinase, EC 4.1.1.49
   ATP + Oxaloacetate => ADP + CO2 + Phosphoenolpyruvate  (cytosol)
   Genes: WP_069650685.1

Subsystem: Anaplerotic Reactions